One subsystem of EMBL GEMs Deinococcus pimensis DSM 21231, a genome-scale metabolic model of Deinococcus pimensis DSM 21231: 19 reactions and 14 genes.
The model file names no subsystems; reactions are grouped by the subsystem or pathway that their identifiers have in BiGG, VMH, KEGG or MetaCyc, so a group may be only a fragment of its pathway.

1. 3-hydroxyisobutyryl-CoA hydrolase, EC 3.1.2.4
   H2O + (S)-3-Hydroxyisobutyryl-CoA => CoA + H+ + 3-Hydroxy-2-methylpropanoate  (cytosol)

2. 3-hydroxyisobutyrate dehydrogenase, EC 1.1.1.35
   NAD+ + 3-Hydroxy-2-methylpropanoate => H+ + NADH + (S)-Methylmalonate semialdehyde  (cytosol)

3. Acetolactate synthase, EC 2.2.1.6
   H+ + 2 Pyruvate => (S)-2-Acetolactate + CO2  (cytosol)
   Genes: WP_027482143.1 and WP_027482144.1

4. Ketol-acid reductoisomerase (2,3-dihydroxy-3-methylbutanoate), EC 1.1.1.86
   (R)-2,3-Dihydroxy-3-methylbutanoate + NADP+ <=> (S)-2-Acetolactate + H+ + NADPH  (cytosol)
   Genes: WP_027482142.1

5. Acyl CoA dehydrogenase  isobutyryl CoA, EC 1.3.99.2
   O2 + 2 Isobutyryl-CoA => 2 H2O + 2 2-Methylprop-2-enoyl-CoA  (cytosol)
   Genes: WP_027480458.1 or WP_045234081.1 or WP_045234115.1

6. Dihydroxy-acid dehydratase (2,3-dihydroxy-3-methylbutanoate), EC 4.2.1.9
   (R)-2,3-Dihydroxy-3-methylbutanoate => 3-Methyl-2-oxobutanoate + H2O  (cytosol)
   Genes: WP_027481978.1 or WP_027482140.1

7. 2-isopropylmalate synthase, EC 2.3.3.13
   3-Methyl-2-oxobutanoate + Acetyl-CoA + H2O => 3-Carboxy-3-hydroxy-4-methylpentanoate + CoA + H+  (cytosol)
   Genes: WP_027482141.1

8. 2-isopropylmalate hydratase, EC 4.2.1.33
   2-Isopropylmaleate + H2O <=> 3-Carboxy-3-hydroxy-4-methylpentanoate  (cytosol)

9. Valine transaminase, EC 2.6.1.6
   2-Oxoglutarate + L-Valine <=> 3-Methyl-2-oxobutanoate + L-Glutamate  (cytosol)
   Genes: WP_027482431.1 or WP_027482494.1

10. Isoleucine transaminase, EC 2.6.1.42
   2-Oxoglutarate + L-Isoleucine <=> (S)-3-Methyl-2-oxopentanoate + L-Glutamate  (cytosol)
   Genes: WP_027482431.1 or WP_027482494.1

11. Leucine transaminase, EC 2.6.1.67
   2-Oxoglutarate + L-Leucine <=> 4-Methyl-2-oxopentanoate + L-Glutamate  (cytosol)
   Genes: WP_027482431.1 or WP_027482494.1

12. Leucine transaminase (irreversible), EC 2.6.1.67
   4-Methyl-2-oxopentanoate + L-Glutamate => 2-Oxoglutarate + L-Leucine  (cytosol)
   Genes: WP_027482431.1

13. 3-isopropylmalate dehydrogenase, EC 1.1.1.85
   3-Carboxy-2-hydroxy-4-methylpentanoate + NAD+ => 3-Carboxy-4-methyl-2-oxopentanoate + H+ + NADH  (cytosol)
   Genes: WP_045234332.1

14. 2-Oxo-4-methyl-3-carboxypentanoate decarboxylation, EC 1.1.1.85
   3-Carboxy-4-methyl-2-oxopentanoate + H+ => 4-Methyl-2-oxopentanoate + CO2  (cytosol)
   Genes: WP_045234332.1 (can also be spontaneous)

15. 3-isopropylmalate dehydratase, EC 4.2.1.33
   3-Carboxy-2-hydroxy-4-methylpentanoate <=> 2-Isopropylmaleate + H2O  (cytosol)

16. L-threonine deaminase, EC 4.3.1.19
   L-Threonine => 2-Oxobutanoate + Ammonium  (cytosol)
   Genes: WP_027482613.1 or WP_084474725.1

17. 2-aceto-2-hydroxybutanoate synthase, EC 2.2.1.6
   2-Oxobutanoate + H+ + Pyruvate => (S)-2-Aceto-2-hydroxybutanoate + CO2  (cytosol)
   Genes: WP_027482143.1 and WP_027482144.1

18. Ketol-acid reductoisomerase (2-Acetolactate), EC 1.1.1.86
   (S)-2-Aceto-2-hydroxybutanoate + H+ + NADPH <=> (R)-2,3-Dihydroxy-3-methylpentanoate + NADP+  (cytosol)
   Genes: WP_027482142.1

19. Dihydroxy-acid dehydratase (2,3-dihydroxy-3-methylpentanoate), EC 4.2.1.9
   (R)-2,3-Dihydroxy-3-methylpentanoate => (S)-3-Methyl-2-oxopentanoate + H2O  (cytosol)
   Genes: WP_027481978.1 or WP_027482140.1

Genes: WP_027482143.1, WP_027482144.1, WP_027480458.1, WP_045234081.1, WP_045234115.1, WP_027481978.1, WP_027482140.1, WP_027482431.1, WP_027482494.1, WP_045234332.1, WP_027482141.1, WP_027482142.1, WP_027482613.1, WP_084474725.1

Subsystem: Valine, leucine, and isoleucine metabolism